Organism: Amborella trichopoda
Source: MapMan bin assignment (PLAZA 5.0)

Gamma-glutamyl:cysteine ligase (2):
ATR0680G192, ATR0810G035

Synthetase (2):
ATR0626G007, ATR0626G021

MapMan bin: Redox homeostasis > glutathione-based redox regulation > glutathione biosynthesis
Identifier: 10.3.1
Parent bin: Redox homeostasis > glutathione-based redox regulation
Child terms with annotated genes: Redox homeostasis > glutathione-based redox regulation > glutathione biosynthesis > gamma-glutamyl:cysteine ligase (2); Redox homeostasis > glutathione-based redox regulation > glutathione biosynthesis > glutathione synthetase (GS) (2)
